# Maricaulis maris MCS10

Carbohydrate-active enzymes of this genome, by CAZy family (locus or protein name [GenBank protein]).
Taxonomy ID: 394221
Lineage: cellular organisms; Bacteria; Pseudomonadati; Pseudomonadota; Alphaproteobacteria; Maricaulales; Maricaulaceae; Maricaulis; Maricaulis maris
Glycoside Hydrolases (GH) in 20 proteins; GlycosylTransferases (GT) in 34 proteins; Polysaccharide Lyases (PL) in 3 proteins; Carbohydrate Esterases (CE) in 2 proteins; Carbohydrate-Binding Modules (CBM) in 1 proteins

GH3 (5): Mmar10_0249 [ABI64542.1]; Mmar10_0601 [ABI64894.1]; Mmar10_1912 [ABI66204.1]; Mmar10_2726 [ABI67012.1]; Mmar10_2729 [ABI67015.1]
GH9 (1): Mmar10_2725 [ABI67011.1]
GH13 (3): Mmar10_2732 [ABI67018.1]; Mmar10_2736 [ABI67022.1]; Mmar10_2739 [ABI67025.1]
GH15 (1): Mmar10_1018 [ABI65311.1]
GH16 (1): Mmar10_0247 [ABI64540.1]
GH23 (3): Mmar10_1005 [ABI65298.1]; Mmar10_1584 [ABI65876.1]; Mmar10_1844 [ABI66136.1]
GH24 (1): Mmar10_1740 [ABI66032.1]
GH97 (1): Mmar10_2740 [ABI67026.1]
GH102 (1): Mmar10_2981 [ABI67262.1]
GH103 (1): Mmar10_2522 [ABI66808.1]
GH178 (1): Mmar10_2008 [ABI66300.1]
GHnc (1): Mmar10_1682 [ABI65974.1]
GT2 (11): Mmar10_0011 [ABI64307.1]; Mmar10_0496 [ABI64789.1]; Mmar10_0544 [ABI64837.1]; Mmar10_1105 [ABI65398.1]; Mmar10_1685 [ABI65977.1]; Mmar10_1687 [ABI65979.1]; Mmar10_2388 [ABI66680.1]; Mmar10_2391 (fragment) [ABI66683.1]; Mmar10_2447 [ABI66739.1]; Mmar10_2479 [ABI66767.1]; Mmar10_2753 [ABI67039.1]
GT4 (5): Mmar10_0121 [ABI64417.1]; Mmar10_0397 [ABI64690.1]; Mmar10_2006 [ABI66298.1]; Mmar10_2454 [ABI66746.1]; Mmar10_2478 [ABI66766.1]
GT9 (2): Mmar10_0122 [ABI64418.1]; Mmar10_0813 [ABI65106.1]
GT19 (1): Mmar10_1394 [ABI65686.1]
GT20 (1): Mmar10_1020 [ABI65313.1]
GT26 (1): Mmar10_2515 [ABI66801.1]
GT28 (1): Mmar10_2078 [ABI66370.1]
GT30 (1): Mmar10_0633 [ABI64926.1]
GT51 (4): Mmar10_0916 [ABI65209.1]; Mmar10_1160 [ABI65453.1]; Mmar10_1298 [ABI65590.1]; Mmar10_2868 [ABI67149.1]
GT119 (2): Mmar10_2013 [ABI66305.1]; Mmar10_2079 [ABI66371.1]
GTnc (3): Mmar10_2764 [ABI67046.1]; Mmar10_1967 [ABI66259.1]; Mmar10_1970 [ABI66262.1]
GTnc+GT4 (1): Mmar10_2484 [ABI66772.1]
PL1 (1): Mmar10_0236 [ABI64530.1]
PL6 (1): Mmar10_0255 [ABI64548.1]
PL17 (1): Mmar10_0256 [ABI64549.1]
CE11 (1): Mmar10_2069 (possible fragment) [ABI66361.1]
CE15 (1): Mmar10_2090 [ABI66382.1]
CBM50 (1): Mmar10_0991 [ABI65284.1]